LPS core biosynthesis in Micromonospora orduensis

Class: Bacterial outer membrane biogenesis. Proteins placed by automatic annotation (unreviewed entries).

Member: D-glycero-beta-D-manno-heptose 1-phosphate adenylyltransferase (EC 2.7.7.70). Genes: rfaE2 (FHG89_07950, A0A5C4QWJ5)
  D-glycero-beta-D-manno-heptose 1-phosphate + ATP + H(+) = ADP-D-glycero-beta-D-manno-heptose + diphosphate [RHEA:27465]
Other members. Genes: FHG89_21890 (A0A5C4QGB5)
